Glyoxylate and dicarboxylate metabolism - Microbacterium proteolyticum
KEGG pathway mprl00630
Organism: Microbacterium proteolyticum (Prokaryotes > Bacteria > Actinomycetota > Microbacterium)
The steps and any description are KEGG's general ones. This genome's genes are matched to them by orthology.
Only part of this genome's gene assignments is listed here.
Class: Metabolism > Carbohydrate metabolism

Reactions:
  Glycine => L-Serine. 5,10-Methylenetetrahydrofolate + Glycine + H2O <=> Tetrahydrofolate + L-Serine (R00945, EC 2.1.2.1). Catalysed by glycine hydroxymethyltransferase: glyA (AB0870_03820).
  Glycine => Ammonia. Glycine + Tetrahydrofolate + NAD+ <=> 5,10-Methylenetetrahydrofolate + Ammonia + CO2 + NADH + H+ (R01221, EC 1.4.1.27). Catalysed by dihydrolipoyl dehydrogenase: lpdA (AB0870_06235), lpdA (AB0870_07980); glycine cleavage system H protein: gcvH (AB0870_10305).
  Isocitrate => Glyoxylate. Isocitrate <=> Succinate + Glyoxylate (R00479, EC 4.1.3.1). Catalysed by isocitrate/methylisocitrate lyase: aceA (AB0870_13535).
  (S)-Malate <=> Glyoxylate. (S)-Malate + CoA <=> Acetyl-CoA + H2O + Glyoxylate (R00472, EC 2.3.3.9). Catalysed by malate synthase: aceB (AB0870_13540).
  Acetate => Acetyl-CoA. ATP + Acetate + CoA <=> AMP + Diphosphate + Acetyl-CoA (R00235, EC 6.2.1.1). Catalysed by acetyl-CoA synthetase: acs (AB0870_12515).
  4-Hydroxy-2-oxoglutarate <=> Pyruvate + Glyoxylate (R00470, EC 4.1.3.42). Catalysed by 2-dehydro-3-deoxyphosphogluconate aldolase / (4S)-4-hydroxy-2-oxoglutarate aldolase: eda (AB0870_17365).
  N-Formylderivatives => Formate. 10-Formyltetrahydrofolate + H2O <=> Formate + Tetrahydrofolate (R00944, EC 3.5.1.10). Catalysed by formyltetrahydrofolate deformylase: purU (AB0870_16185).
